1,2-propanediol degradation in Paenibacillus bovis

Class: Polyol metabolism. Proteins placed by automatic annotation (unreviewed entries).

Member: phosphate propanoyltransferase (EC 2.3.1.222). Genes: AR543_11595 (A0A172ZH26)
  propanoyl-CoA + phosphate = propanoyl phosphate + CoA [RHEA:28046]
